Ubiquinone biosynthesis in Euzebyella marina RN62

Genome GCF_003687485.1 (Bacteroidota); 4 of 9 orthologous groups present.

- UbiA, 4-hydroxybenzoate polyprenyltransferase (COG0382; EC 2.5.1.39): D1013_RS07180 (WP_121848211.1, 300 aa), D1013_RS18290 (WP_121850202.1, 301 aa)
- UbiH, 2-polyprenyl-6-methoxyphenol hydroxylase (COG0654; EC 1.14.13.240): D1013_RS06115 (WP_121848028.1, 448 aa)
- AarF, Probable protein kinase of UbiI (COG0661): D1013_RS09715 (WP_121848637.1, 445 aa)
- UbiG, 2-polyprenyl-6-hydroxyphenol methylase (COG2227; EC 2.1.1.222): D1013_RS01075 (WP_121847123.1, 275 aa), D1013_RS05215 (WP_121847864.1, 200 aa), D1013_RS12470 (WP_121849143.1, 240 aa), D1013_RS17010 (WP_121849969.1, 207 aa)
Not found in this genome: UbiC (COG3161), UbiD (COG0043), UbiX (COG0163), COQ7 (COG2941), COQ4 (COG5031)
